Thymidylate biosynthesis in Temperatibacter marinus NBRC 110045

Genome GCF_031598375.1 (Alphaproteobacteria); 4 of 7 orthologous groups present.

- Dcd, dCTP deaminase (COG0717; EC 3.5.4.13): QGN29_RS06565 (WP_310799900.1, 183 aa)
- Dut2, Dimeric dUTPase (COG4508; EC 3.6.1.23): QGN29_RS11885 (WP_310798087.1, 209 aa)
- ThyA, Thymidylate synthase (COG0207; EC 2.1.1.45): QGN29_RS00425 (WP_310798665.1, 264 aa)
- Tmk, Thymidylate kinase (COG0125; EC 2.7.4.9): QGN29_RS11915 (WP_310798093.1, 211 aa)
Not found in this genome: NrdD (COG1328), Dut (COG0756), ThyX (COG1351)
